Biosynthesis of unsaturated fatty acids in Paenibacillus thiaminolyticus
Subsystem of 49283.16 (emmamglass/ProbioticsAndWomensHealth), a genome-scale metabolic model of Paenibacillus thiaminolyticus. It holds 11 reactions and 19 genes.
The model file names no subsystems; reactions are grouped by the subsystem or pathway that their identifiers have in BiGG, VMH, KEGG or MetaCyc, so a group may be only a fragment of its pathway.
Identifiers like ppy:PPE_01953 are KEGG genes, often of other species, which seem to stand in for this genome's matching genes.

- 3-Oxostearoyl-CoA + NADPH + H+ <=> 3-Hydroxystearoyl-CoA + NADP in the cytosol. rxn07573 (EC 1.1.1.-), encoded by ppy:PPE_01953 or pmw:B2K_26895 or brw:GOP56_05790 or pyg:AWM70_07760 or gai:IMCC3135_04650 or eda:GWR55_12710 or lfa:LFA_3654 or dwd:DSCW_59070 or lpak:GDS87_19780 or bwh:A9C19_09930 or bfm:BP422_07850 or pkb:B4V02_04815 or blr:BRLA_c005620 or sje:AAV35_012060 or dwd:DSCW_59060 or psi:S70_01515 or chrs:EAG08_04425 or plen:EIM92_18305.
- (5Z,8Z,11Z,14Z,17Z)-Icosapentaenoyl-CoA + H2O => Eicosapentaenoic acid + CoA + H+ in the cytosol. rxn11714 (EC 3.1.2.2), encoded by rst:ATY39_10555.
- 8,11,14-Icosatrienoyl-CoA + H2O => 8,11,14-Icosatrienoate + CoA + H+ in the cytosol. rxn11717 (EC 3.1.2.2), encoded by rst:ATY39_10555.
- Icosanoyl-CoA + H2O => Arachidic acid + CoA + H+ in the cytosol. Arachidoyl-Coa Hydrolase (EC 3.1.2.2), encoded by rst:ATY39_10555.
- Oleoyl-CoA + H2O => Oleate + CoA + H+ in the cytosol. Oleoyl-CoA hydrolase (EC 3.1.2.-, 3.1.2.2), encoded by rst:ATY39_10555.
- alpha-Linolenoyl-CoA + H2O => Linolenate + CoA + H+ in the cytosol. rxn11713 (EC 3.1.2.2), encoded by rst:ATY39_10555.
- strcoa + H2O => ocdca + CoA + H+ in the cytosol. Stearoyl-CoA hydrolase (EC 3.1.2.2), encoded by rst:ATY39_10555.
- (4Z,7Z,10Z,13Z,16Z,19Z)-Docosahexaenoyl-CoA + H2O => Docosahexaenoic acid + CoA + H+ in the cytosol. rxn11715 (EC 3.1.2.2), encoded by rst:ATY39_10555.
- Linoleoyl-CoA + H2O => Linoleate + CoA + H+ in the cytosol. LINOLEOYL-RXN (EC 3.1.2.-, 3.1.2.2), encoded by rst:ATY39_10555.
- gamma-Linolenoyl-CoA + H2O => Gamolenic acid + CoA + H+ in the cytosol. rxn11716 (EC 3.1.2.2), encoded by rst:ATY39_10555.
- Arachidonyl-CoA + H2O => Arachidonate + CoA + H+ in the cytosol. R08183 (EC 3.1.2.2), encoded by rst:ATY39_10555.

Genes: ppy:PPE_01953, pmw:B2K_26895, brw:GOP56_05790, pyg:AWM70_07760, gai:IMCC3135_04650, eda:GWR55_12710, lfa:LFA_3654, dwd:DSCW_59070, lpak:GDS87_19780, bwh:A9C19_09930, bfm:BP422_07850, pkb:B4V02_04815, blr:BRLA_c005620, sje:AAV35_012060, dwd:DSCW_59060, psi:S70_01515, chrs:EAG08_04425, plen:EIM92_18305, rst:ATY39_10555